Organism: Setaria viridis
Source: MapMan bin assignment (PLAZA 5.0)

Polymerase (3):
- LOC117860998 (DNA polymerase I A, chloroplastic)
- LOC117865181 (DNA polymerase I A, chloroplastic)
- Sevir.7G267766

Primase and helicase (1):
LOC117853743

Gyrase complex (2):
LOC117837657, LOC117857693

Type-Ia topoisomerase (2):
- LOC117862979 (uncharacterized LOC117862979)
- LOC117852240 (uncharacterized LOC117852240)

Single-stranded (ssDNA) maintenance (6):
- LOC117838780 (protein OSB1, mitochondrial)
- LOC117840371 (protein OSB2, chloroplastic)
- LOC117848749 (single-stranded DNA-binding protein, mitochondrial)
- LOC117854494 (protein OSB4, chloroplastic)
- LOC117858429 (single-stranded DNA-binding protein, mitochondrial)
- LOC117858635 (single-stranded DNA-binding protein, mitochondrial)

RNA primer removal (3):
LOC117854592, LOC117833439, LOC117840884

Recombination (6):
LOC117856998, LOC117842929, LOC117838110, LOC117833210, LOC117854171, LOC117862134

Genome stability maintenance (9):
- LOC117833459 (DNA repair protein recA homolog 3, mitochondrial)
- LOC117835160 (DNA repair protein recA homolog 1, chloroplastic)
- LOC117835325 (ATP-dependent DNA helicase homolog RECG1, chloroplastic/mitochondrial)
- LOC117848376 (DNA repair protein recA homolog 2, mitochondrial)
- LOC117848712 (uncharacterized LOC117848712)
- LOC117852963 (uncharacterized LOC117852963)
- LOC117857607 (DNA repair protein recA homolog 3, mitochondrial)
- LOC117857764 (DNA repair protein recA homolog 2, mitochondrial)
- LOC117864340 (DNA mismatch repair protein MSH1, mitochondrial)

MapMan bin: Cell cycle organisation > organellar DNA replication
Identifier: 13.5
Parent bin: Cell cycle organisation
Child terms with annotated genes: Cell cycle organisation > organellar DNA replication > DNA polymerase (POP) (3); Cell cycle organisation > organellar DNA replication > DNA primase and helicase (TWINKLE) (1); Cell cycle organisation > organellar DNA replication > DNA gyrase complex (2); Cell cycle organisation > organellar DNA replication > type-Ia DNA topoisomerase (2); Cell cycle organisation > organellar DNA replication > single-stranded DNA (ssDNA) maintenance (6); Cell cycle organisation > organellar DNA replication > RNA primer removal (3); Cell cycle organisation > organellar DNA replication > DNA recombination (6); Cell cycle organisation > organellar DNA replication > genome stability maintenance (9)
